# Protein translocation > mitochondrion > inner mitochondrion membrane TIM translocation system

Organism: Oryza alta
Source: MapMan bin assignment (PLAZA 5.0)

Protein translocation > mitochondrion > inner mitochondrion membrane TIM translocation system > component Pam16 (4):
GWHGAZTO007053, GWHGAZTO009029, GWHGAZTO059380, GWHGAZTO061378

Protein translocation > mitochondrion > inner mitochondrion membrane TIM translocation system > component Pam18 (3):
GWHGAZTO041150, GWHGAZTO053338, GWHGAZTO076825

Protein translocation > mitochondrion > inner mitochondrion membrane TIM translocation system > component Tim44 (2):
- GWHGAZTO043171
- GWHGAZTO090864

Protein translocation > mitochondrion > inner mitochondrion membrane TIM translocation system > component Tim17 (7):
GWHGAZTO092458, GWHGAZTO074727, GWHGAZTO024617, GWHGAZTO044932, GWHGAZTO024614, GWHGAZTO024616, GWHGAZTO092459

Protein translocation > mitochondrion > inner mitochondrion membrane TIM translocation system > component Tim23 (9):
- GWHGAZTO021775
- GWHGAZTO000114
- GWHGAZTO030947
- GWHGAZTO061725
- GWHGAZTO071691
- GWHGAZTO080616
- GWHGAZTO009409
- GWHGAZTO020029
- GWHGAZTO021239

Protein translocation > mitochondrion > inner mitochondrion membrane TIM translocation system > component Tim21 (2):
- GWHGAZTO001575
- GWHGAZTO023146

Protein translocation > mitochondrion > inner mitochondrion membrane TIM translocation system > phosphatase component Tim50 (4):
- GWHGAZTO005198
- GWHGAZTO035683
- GWHGAZTO057538
- GWHGAZTO084617

Protein translocation > mitochondrion > inner mitochondrion membrane TIM translocation system > component B14-7 (4):
GWHGAZTO050534, GWHGAZTO020440, GWHGAZTO097022, GWHGAZTO072089

Identifier: 23.2.3
Parent bin: Protein translocation > mitochondrion
Child terms with annotated genes: Protein translocation > mitochondrion > inner mitochondrion membrane TIM translocation system > component Pam16 (4); Protein translocation > mitochondrion > inner mitochondrion membrane TIM translocation system > component Pam18 (3); Protein translocation > mitochondrion > inner mitochondrion membrane TIM translocation system > component Tim44 (2); Protein translocation > mitochondrion > inner mitochondrion membrane TIM translocation system > component Tim17 (7); Protein translocation > mitochondrion > inner mitochondrion membrane TIM translocation system > component Tim23 (9); Protein translocation > mitochondrion > inner mitochondrion membrane TIM translocation system > component Tim21 (2); Protein translocation > mitochondrion > inner mitochondrion membrane TIM translocation system > phosphatase component Tim50 (4); Protein translocation > mitochondrion > inner mitochondrion membrane TIM translocation system > component B14-7 (4)
